Tyrosine metabolism in Micromonospora pattaloongensis DSM 45245
Subsystem of EMBL GEMs Micromonospora pattaloongensis DSM 45245, a genome-scale metabolic model of Micromonospora pattaloongensis DSM 45245. It holds 6 reactions and 4 genes.
The model file names no subsystems; reactions are grouped by the subsystem or pathway that their identifiers have in BiGG, VMH, KEGG or MetaCyc, so a group may be only a fragment of its pathway.

reaction | equation | compartment | EC | gene rule | PMID
4 Hydroxyphenylpyruvateoxygen oxidoreductase | 3-(4-Hydroxyphenyl)pyruvate + O2 => CO2 + Homogentisate | cytosol | 1.13.11.27 | WP_091552487.1 | -
Homogentisateoxygen 1 2 oxidoreductase  decyclizing | O2 + Homogentisate => H+ + 4 Maleylacetoacetate | cytosol | 1.13.11.5 | WP_091551219.1 | -
Maleylacetoacetate isomerase | 4 Maleylacetoacetate => 4 Fumarylacetoacetate | cytosol | 5.2.1.2 | - | -
Fumarylacetoacetase | H2O + 4 Fumarylacetoacetate => Acetoacetate + Fumarate + H+ | cytosol | 3.7.1.2 | WP_091551216.1 | -
5 carboxymethyl 2 hydroxymuconate delta isomerase | 5-Carboxymethyl-2-hydroxymuconate => 5-Carboxy-2-oxohept-3-enedioate | cytosol | 5.3.3.10 | - | -
2-hydroxyhepta-2,4-diene-1,7-dioate isomerase | 2-Hydroxyhepta-2-4-dienedioate <=> 2-Oxohept-3-ene-1,7-dioate | cytosol | - | WP_091554422.1 | -

Genes: WP_091552487.1, WP_091551216.1, WP_091551219.1, WP_091554422.1